Sphingolipid metabolism - Rhizobium croatiense
KEGG pathway rct00600
Organism: Rhizobium croatiense (Prokaryotes > Bacteria > Alphaproteobacteria > Rhizobium)
Derived from the reference map by orthology, which does not show that the pathway is active here.
Class: Metabolism > Lipid metabolism

## Reactions
* Lactosylceramide => Glucosylceramide. Lactosylceramide + H2O <=> Glucosylceramide + D-Galactose (R03355, EC 3.2.1.23). Catalysed by beta-galactosidase: PYR68_17120.
* Gangliotriaosylceramide-II3 sulfate => Lactosylceramide sulfate. Gangliotriaosylceramide-II3 sulfate + H2O <=> Lactosylceramide sulfate + N-Acetyl-D-galactosamine (R12963, EC 3.2.1.52). Catalysed by hexosaminidase: PYR68_17025.
* Globoside => alpha-D-Galactosyl-(1->4)-beta-D-galactosyl-(1->4)-beta-D-glucosyl-(1<->1)-ceramide. alpha-D-Galactosyl-(1->4)-beta-D-galactosyl-(1->4)-beta-D-glucosyl-(1<->1)-ceramide + N-Acetyl-D-galactosamine <=> Globoside + H2O (R04184, EC 3.2.1.52). Catalysed by hexosaminidase: PYR68_17025.
* N-Acetyl-D-galactosaminyl-(N-acetylneuraminyl)-D-galactosyl-D-glucosylceramide => GM3. N-Acetyl-D-galactosaminyl-(N-acetylneuraminyl)-D-galactosyl-D-glucosylceramide + H2O <=> GM3 + N-Acetyl-D-galactosamine (R04586, EC 3.2.1.52). Catalysed by hexosaminidase: PYR68_17025.
* GA2 => Lactosylceramide. GA2 + H2O <=> Lactosylceramide + N-Acetyl-D-galactosamine (R03492, EC 3.2.1.52). Catalysed by hexosaminidase: PYR68_17025.
